EMBL GEMs Maribacter sedimenticola DSM 19840: Amino acids and related molecules
Organism: Maribacter sedimenticola DSM 19840
10 reactions and 6 genes.
The model file names no subsystems; reactions are grouped by the subsystem or pathway that their identifiers have in BiGG, VMH, KEGG or MetaCyc, so a group may be only a fragment of its pathway.

1. Dihydroxy acid dehydratase  2 3 dihydroxy 3 methylpentanoate
   (R)-2,3-Dihydroxy-3-methylpentanoate -> H2O + R 2 Oxo 3 methylpentanoate  (cytosol)
   Genes: WP_089261111.1

2. Isoleucine dehydrogenase, EC 1.4.1.20, 1.4.1.9
   H2O + L-Isoleucine + Nicotinamide adenine dinucleotide <-> H+ + Nicotinamide adenine dinucleotide - reduced + Ammonium + R 2 Oxo 3 methylpentanoate  (cytosol)

3. Imidazole glycerol 3 phosphate synthase, EC 2.4.2.-, 4.1.3.-, 4.3.2.
   L-Glutamine + 5-[(5-phospho-1-deoxyribulos-1-ylamino)methylideneamino]-1-(5-phosphoribosyl)imidazole-4-carboxamide -> 5-Amino-1-(5-Phospho-D-ribosyl)imidazole-4-carboxamide + D-erythro-1-(Imidazol-4-yl)glycerol 3-phosphate + L-Glutamate + 2 H+  (cytosol)
   Genes: WP_089260459.1

4. Histidinol phosphate transaminase, EC 2.6.1.9
   L-Glutamate + 3-(Imidazol-4-yl)-2-oxopropyl phosphate -> 2-Oxoglutarate + H+ + L-Histidinol phosphate  (cytosol)
   Genes: WP_089262611.1

5. Imidazolonepropionase, EC 3.5.2, 3.5.2.7
   H2O + 4-Imidazolone-5-propanoate -> N-Formimidoyl-L-glutamate  (cytosol)
   Genes: WP_089259748.1

6. Methylmalonate semialdehyde dehydrogenase  acylating
   Coenzyme A + Nicotinamide adenine dinucleotide + S Methylmalonate semialdehyde -> CO2 + Nicotinamide adenine dinucleotide - reduced + Propanoyl-CoA  (cytosol)

7. O succinylhomoserine lyase  methanethiol, EC 4.2.99.9
   O-Succinyl-L-homoserine + Methanethiol -> H+ + L-Methionine + Succinate  (cytosol)

8. L methionine S oxide reductase  H2O2
   Hydrogen peroxide + L-Methionine -> H2O + L Methionine S oxide  (cytosol)
   Genes: WP_089260680.1

9. L methionine S oxide reductase  trdrd, EC 1.8.4.13, 1.8.4.14
   Reduced thioredoxin + L Methionine S oxide -> H2O + L-Methionine + Oxidized thioredoxin  (cytosol)
   Genes: WP_089260680.1

10. Tryptophanase  L cysteine, EC 4.4.1.1, 4.4.1.28, 4.4.1.8
   L-Cysteine + H2O -> H+ + Hydrogen sulfide + Ammonium + Pyruvate  (cytosol)
   Genes: WP_089260973.1

Genes: WP_089261111.1, WP_089262611.1, WP_089260459.1, WP_089259748.1, WP_089260680.1, WP_089260973.1